Organism: Rickettsia felis str. Pedreira. Proteins placed by automatic annotation (unreviewed entries).

Other members. Genes: efp (RFEPED_1373, A0A0F3MT62)

Pathway: polypeptide chain elongation (protein biosynthesis) in Rickettsia felis str. Pedreira.
